# Caprolactam degradation - Thalassovita mediterranea
KEGG pathway tmd00930
Organism: Thalassovita mediterranea (Prokaryotes > Bacteria > Alphaproteobacteria > Thalassovita)
Genes are placed on KEGG's reference pathway by orthology. The organism may not use every step.
Class: Metabolism > Xenobiotics biodegradation and metabolism

[Reactions]
epsilon-Caprolactone => 6-Hydroxyhexanoic acid. epsilon-Caprolactone + H2O <=> 6-Hydroxyhexanoic acid (R03751, EC 3.1.1.17). Catalysed by gluconolactonase: KUV46_02715.
Adipyl-CoA => 5-Carboxy-2-pentenoyl-CoA. Adipyl-CoA + FAD <=> 5-Carboxy-2-pentenoyl-CoA + FADH2 (R06943, EC 1.3.99.-). Catalysed by acyl-CoA dehydrogenase: KUV46_14360.
5-Carboxy-2-pentenoyl-CoA => (3S)-3-Hydroxyadipyl-CoA. 5-Carboxy-2-pentenoyl-CoA + H2O <=> (3S)-3-Hydroxyadipyl-CoA (R06942, EC 4.2.1.17). Catalysed by enoyl-CoA hydratase: KUV46_03700; 3-hydroxyacyl-CoA dehydrogenase / enoyl-CoA hydratase / 3-hydroxybutyryl-CoA epimerase: KUV46_03020, KUV46_04255.
(3S)-3-Hydroxyadipyl-CoA => 3-Oxoadipyl-CoA. (3S)-3-Hydroxyadipyl-CoA + NAD+ <=> 3-Oxoadipyl-CoA + NADH + H+ (R06941, EC 1.1.1.35). Catalysed by 3-hydroxyacyl-CoA dehydrogenase / enoyl-CoA hydratase / 3-hydroxybutyryl-CoA epimerase: KUV46_03020, KUV46_04255.
Cyclohexyl isocyanide => N-Cyclohexylformamide. N-Cyclohexylformamide <=> Cyclohexyl isocyanide + H2O (R05771, EC 4.2.1.103). Catalysed by cyclohexyl-isocyanide hydratase: KUV46_11275.
